# Lipid metabolism > fatty acid biosynthesis > acetyl-CoA carboxylation

Organism: Cenchrus purpureus
Source: MapMan bin assignment (PLAZA 5.0)

Lipid metabolism > fatty acid biosynthesis > acetyl-CoA carboxylation > monomeric acetyl-CoA carboxylase (3):
- GWHGAORA052607
- GWHGAORA017797
- GWHGAORA016368

Identifier: 5.1.3
Parent bin: Lipid metabolism > fatty acid biosynthesis
Child terms with annotated genes: Lipid metabolism > fatty acid biosynthesis > acetyl-CoA carboxylation > monomeric acetyl-CoA carboxylase (3)
